A KEGG organism pathway
Organism: Eutrema salsugineum (saltwater cress) (Eukaryotes > Plants > Eudicots > Mustard family)
The steps and any description are KEGG's general ones. This genome's genes are matched to them by orthology.

## Reaction sequence 1 (genes listed for only part of it)
(1) 5-Phospho-alpha-D-ribose 1-diphosphate + L-Glutamine => 5-Phosphoribosylamine. 5-Phosphoribosylamine + Diphosphate + L-Glutamate <=> L-Glutamine + 5-Phospho-alpha-D-ribose 1-diphosphate + H2O (R01072, EC 2.4.2.14). Catalysed by amidophosphoribosyltransferase: EUTSA_v10022626mg, EUTSA_v10024812mg.
(2) 5-Phosphoribosylamine => 5'-Phosphoribosylglycinamide. ATP + 5-Phosphoribosylamine + Glycine <=> ADP + Orthophosphate + 5'-Phosphoribosylglycinamide (R04144, EC 6.3.4.13). Catalysed by phosphoribosylamine---glycine ligase: EUTSA_v10007333mg.
(3) 5'-Phosphoribosylglycinamide => 5'-Phosphoribosyl-N-formylglycinamide. 10-Formyltetrahydrofolate + 5'-Phosphoribosylglycinamide <=> Tetrahydrofolate + 5'-Phosphoribosyl-N-formylglycinamide (R04325, EC 2.1.2.2). Catalysed by phosphoribosylglycinamide formyltransferase: EUTSA_v10008369mg.
(4) 5'-Phosphoribosyl-N-formylglycinamide => 2-(Formamido)-N1-(5'-phosphoribosyl)acetamidine. ATP + 5'-Phosphoribosyl-N-formylglycinamide + L-Glutamine + H2O <=> ADP + Orthophosphate + 2-(Formamido)-N1-(5'-phosphoribosyl)acetamidine + L-Glutamate (R04463, EC 6.3.5.3). Catalysed by phosphoribosylformylglycinamidine synthase: EUTSA_v10018011mg.
(5) 2-(Formamido)-N1-(5'-phosphoribosyl)acetamidine => Aminoimidazole ribotide. ATP + 2-(Formamido)-N1-(5'-phosphoribosyl)acetamidine <=> ADP + Orthophosphate + Aminoimidazole ribotide (R04208, EC 6.3.3.1). Catalysed by phosphoribosylformylglycinamidine cyclo-ligase: EUTSA_v10010436mg, EUTSA_v10018710mg.
(6) Aminoimidazole ribotide => 5-Carboxyamino-1-(5-phospho-D-ribosyl)imidazole. Reaction R07404. No gene is listed for this step.
(7) 5-Carboxyamino-1-(5-phospho-D-ribosyl)imidazole <=> 1-(5-Phospho-D-ribosyl)-5-amino-4-imidazolecarboxylate. Reaction R07405. No gene is listed for this step.
* Alternative to steps 6-7: Aminoimidazole ribotide <=> 1-(5-Phospho-D-ribosyl)-5-amino-4-imidazolecarboxylate. 1-(5-Phospho-D-ribosyl)-5-amino-4-imidazolecarboxylate <=> Aminoimidazole ribotide + CO2 (R04209, EC 4.1.1.21). Catalysed by phosphoribosylaminoimidazole carboxylase: EUTSA_v10016367mg.
(8) 1-(5-Phospho-D-ribosyl)-5-amino-4-imidazolecarboxylate <=> 1-(5'-Phosphoribosyl)-5-amino-4-(N-succinocarboxamide)-imidazole. ATP + 1-(5-Phospho-D-ribosyl)-5-amino-4-imidazolecarboxylate + L-Aspartate <=> ADP + Orthophosphate + 1-(5'-Phosphoribosyl)-5-amino-4-(N-succinocarboxamide)-imidazole (R04591, EC 6.3.2.6). Catalysed by phosphoribosylaminoimidazole-succinocarboxamide synthase: EUTSA_v10020825mg.
(9) 1-(5'-Phosphoribosyl)-5-amino-4-(N-succinocarboxamide)-imidazole <=> 1-(5'-Phosphoribosyl)-5-amino-4-imidazolecarboxamide. 1-(5'-Phosphoribosyl)-5-amino-4-(N-succinocarboxamide)-imidazole <=> Fumarate + 1-(5'-Phosphoribosyl)-5-amino-4-imidazolecarboxamide (R04559, EC 4.3.2.2). Catalysed by adenylosuccinate lyase: EUTSA_v10025077mg.
(10) 1-(5'-Phosphoribosyl)-5-amino-4-imidazolecarboxamide => 1-(5'-Phosphoribosyl)-5-formamido-4-imidazolecarboxamide. 10-Formyltetrahydrofolate + 1-(5'-Phosphoribosyl)-5-amino-4-imidazolecarboxamide <=> Tetrahydrofolate + 1-(5'-Phosphoribosyl)-5-formamido-4-imidazolecarboxamide (R04560, EC 2.1.2.3). Catalysed by phosphoribosylaminoimidazolecarboxamide formyltransferase / IMP cyclohydrolase: EUTSA_v10016407mg.
(11) 1-(5'-Phosphoribosyl)-5-formamido-4-imidazolecarboxamide <=> IMP. IMP + H2O <=> 1-(5'-Phosphoribosyl)-5-formamido-4-imidazolecarboxamide (R01127, EC 3.5.4.10). Catalysed by phosphoribosylaminoimidazolecarboxamide formyltransferase / IMP cyclohydrolase: EUTSA_v10016407mg.

## Reaction sequence 2
(1) IMP => Xanthosine 5'-phosphate. IMP + NAD+ + H2O <=> Xanthosine 5'-phosphate + NADH + H+ (R01130, EC 1.1.1.205). Catalysed by IMP dehydrogenase: EUTSA_v10007432mg, EUTSA_v10018438mg.
(2) Xanthosine 5'-phosphate => GMP. ATP + Xanthosine 5'-phosphate + Ammonia <=> AMP + Diphosphate + GMP (R01230, EC 6.3.5.2). Catalysed by GMP synthase (glutamine-hydrolysing): EUTSA_v10023408mg. Alternatively: ATP + Xanthosine 5'-phosphate + L-Glutamine + H2O <=> AMP + Diphosphate + GMP + L-Glutamate (R01231, EC 6.3.5.2). Catalysed by GMP synthase (glutamine-hydrolysing): EUTSA_v10023408mg.
(3) GMP <=> GDP. ATP + GMP <=> ADP + GDP (R00332, EC 2.7.4.8). Catalysed by guanylate kinase: EUTSA_v10006029mg, EUTSA_v10016095mg, EUTSA_v10016777mg, EUTSA_v10021285mg.
(4) GDP <=> GTP. ATP + GDP <=> ADP + GTP (R00330, EC 2.7.4.6). Catalysed by nucleoside-diphosphate kinase: EUTSA_v10004851mg, EUTSA_v10009021mg, EUTSA_v10028863mg, EUTSA_v10029044mg.

## Reaction sequence 3
(1) IMP => N6-(1,2-Dicarboxyethyl)-AMP. GTP + IMP + L-Aspartate <=> GDP + Orthophosphate + N6-(1,2-Dicarboxyethyl)-AMP (R01135, EC 6.3.4.4). Catalysed by adenylosuccinate synthase: EUTSA_v10005919mg.
(2) N6-(1,2-Dicarboxyethyl)-AMP => AMP. N6-(1,2-Dicarboxyethyl)-AMP <=> Fumarate + AMP (R01083, EC 4.3.2.2). Catalysed by adenylosuccinate lyase: EUTSA_v10025077mg.
(3) AMP <=> ADP. ATP + AMP <=> 2 ADP (R00127, EC 2.7.4.3). Catalysed by adenylate kinase: EUTSA_v10003444mg, EUTSA_v10004711mg, EUTSA_v10004716mg, EUTSA_v10004838mg, EUTSA_v10014224mg, EUTSA_v10016987mg, EUTSA_v10017031mg, EUTSA_v10021323mg; adenylate kinase: EUTSA_v10014819mg.
(4) ADP <=> ATP. ATP + NDP <=> ADP + Nucleoside triphosphate (R00331, EC 2.7.4.6). Catalysed by nucleoside-diphosphate kinase: EUTSA_v10004851mg, EUTSA_v10009021mg, EUTSA_v10028863mg, EUTSA_v10029044mg.

## Reaction sequence 4
(1) ADP => dADP. dADP + Thioredoxin disulfide + H2O <=> Thioredoxin + ADP (R02017, EC 1.17.4.1). Catalysed by ribonucleoside-diphosphate reductase subunit M1: EUTSA_v10000480mg, EUTSA_v10024430mg, EUTSA_v10027643mg; ribonucleoside-diphosphate reductase subunit M2: EUTSA_v10004569mg, EUTSA_v10021074mg.
(2) dADP <=> dATP. ATP + dADP <=> ADP + dATP (R01137, EC 2.7.4.6). Catalysed by nucleoside-diphosphate kinase: EUTSA_v10004851mg, EUTSA_v10009021mg, EUTSA_v10028863mg, EUTSA_v10029044mg.
(3) New starting compound: GDP => dGDP. dGDP + Thioredoxin disulfide + H2O <=> GDP + Thioredoxin (R02019, EC 1.17.4.1). Catalysed by ribonucleoside-diphosphate reductase subunit M1: EUTSA_v10000480mg, EUTSA_v10024430mg, EUTSA_v10027643mg; ribonucleoside-diphosphate reductase subunit M2: EUTSA_v10004569mg, EUTSA_v10021074mg.
(4) dGDP <=> dGTP. ATP + dGDP <=> ADP + dGTP (R01857, EC 2.7.4.6). Catalysed by nucleoside-diphosphate kinase: EUTSA_v10004851mg, EUTSA_v10009021mg, EUTSA_v10028863mg, EUTSA_v10029044mg.
(5) New starting compound: CDP => dCDP. dCDP + Thioredoxin disulfide + H2O <=> Thioredoxin + CDP (R02024, EC 1.17.4.1). Catalysed by ribonucleoside-diphosphate reductase subunit M1: EUTSA_v10000480mg, EUTSA_v10024430mg, EUTSA_v10027643mg; ribonucleoside-diphosphate reductase subunit M2: EUTSA_v10004569mg, EUTSA_v10021074mg.
(6) dCDP => dCTP. ATP + dCDP <=> ADP + dCTP (R02326, EC 2.7.4.6). Catalysed by nucleoside-diphosphate kinase: EUTSA_v10004851mg, EUTSA_v10009021mg, EUTSA_v10028863mg, EUTSA_v10029044mg.
(7) New starting compound: UDP => dUDP. dUDP + Thioredoxin disulfide + H2O <=> Thioredoxin + UDP (R02018, EC 1.17.4.1). Catalysed by ribonucleoside-diphosphate reductase subunit M1: EUTSA_v10000480mg, EUTSA_v10024430mg, EUTSA_v10027643mg; ribonucleoside-diphosphate reductase subunit M2: EUTSA_v10004569mg, EUTSA_v10021074mg.
(8) dUDP => dUTP. ATP + dUDP <=> ADP + dUTP (R02331, EC 2.7.4.6). Catalysed by nucleoside-diphosphate kinase: EUTSA_v10004851mg, EUTSA_v10009021mg, EUTSA_v10028863mg, EUTSA_v10029044mg.

## Reaction sequence 5 (genes listed for only part of it)
(1) AMP => IMP. AMP + H2O <=> IMP + Ammonia (R00181, EC 3.5.4.6). Catalysed by AMP deaminase: EUTSA_v10016246mg.
(2) IMP => Inosine. IMP + H2O <=> Inosine + Orthophosphate (R01126, EC 3.1.3.5). Catalysed by 5'/3'-nucleotidase: EUTSA_v10018692mg, EUTSA_v10025783mg.
(3) From the substrate of step 1: AMP => Adenosine. AMP + H2O <=> Adenosine + Orthophosphate (R00183, EC 3.1.3.5). Catalysed by 5'/3'-nucleotidase: EUTSA_v10018692mg, EUTSA_v10025783mg.
(4) Adenosine => Inosine. Reaction R01560. No gene is listed for this step.
(5) Inosine <=> Hypoxanthine. Reaction R01863. No gene is listed for this step.
(6) Hypoxanthine => Xanthine. Hypoxanthine + NAD+ + H2O <=> Xanthine + NADH + H+ (R01768, EC 1.17.1.4). Catalysed by xanthine dehydrogenase/oxidase: EUTSA_v10024224mg. Alternatively: Hypoxanthine + Oxygen + H2O <=> Xanthine + Hydrogen peroxide (R01769, EC 1.17.3.2). Catalysed by xanthine dehydrogenase/oxidase: EUTSA_v10024224mg.
(7) Xanthine => Urate. Xanthine + NAD+ + H2O <=> Urate + NADH + H+ (R02103, EC 1.17.1.4). Catalysed by xanthine dehydrogenase/oxidase: EUTSA_v10024224mg. Alternatively: Xanthine + H2O + Oxygen <=> Urate + Hydrogen peroxide (R02107, EC 1.17.3.2). Catalysed by xanthine dehydrogenase/oxidase: EUTSA_v10024224mg.

## Reaction sequence 6 (genes listed for only part of it)
(1) Xanthine => Urate. Reaction R02103 (EUTSA_v10024224mg), as in step 7 of reaction sequence 5. Alternatively: Reaction R02107 (EUTSA_v10024224mg), as in step 7 of reaction sequence 5.
(2) Urate => 5-Hydroxyisourate. Urate + Oxygen + H2O <=> 5-Hydroxyisourate + Hydrogen peroxide (R02106, EC 1.7.3.3). Catalysed by urate oxidase: EUTSA_v10021194mg.
(3) 5-Hydroxyisourate => 5-Hydroxy-2-oxo-4-ureido-2,5-dihydro-1H-imidazole-5-carboxylate. 5-Hydroxyisourate + H2O <=> 5-Hydroxy-2-oxo-4-ureido-2,5-dihydro-1H-imidazole-5-carboxylate (R06601, EC 3.5.2.17). Catalysed by 5-hydroxyisourate hydrolase / 2-oxo-4-hydroxy-4-carboxy-5-ureidoimidazoline decarboxylase: EUTSA_v10014126mg.
(4) 5-Hydroxy-2-oxo-4-ureido-2,5-dihydro-1H-imidazole-5-carboxylate => (S)-Allantoin. 5-Hydroxy-2-oxo-4-ureido-2,5-dihydro-1H-imidazole-5-carboxylate <=> (S)-Allantoin + CO2 (R06604, EC 4.1.1.97). Catalysed by 5-hydroxyisourate hydrolase / 2-oxo-4-hydroxy-4-carboxy-5-ureidoimidazoline decarboxylase: EUTSA_v10014126mg.
(5) (S)-Allantoin <=> Allantoate. (S)-Allantoin + H2O <=> Allantoate (R02425, EC 3.5.2.5). Catalysed by allantoinase: EUTSA_v10028578mg.
(6) Allantoate <=> Urea. Reaction R02422. No gene is listed for this step.

## Further reactions
* GMP => Guanosine. GMP + H2O <=> Guanosine + Orthophosphate (R01227, EC 3.1.3.5). Catalysed by 5'/3'-nucleotidase: EUTSA_v10018692mg, EUTSA_v10025783mg.
* D-Ribose 5-phosphate => 5-Phospho-alpha-D-ribose 1-diphosphate. ATP + D-Ribose 5-phosphate <=> AMP + 5-Phospho-alpha-D-ribose 1-diphosphate (R01049, EC 2.7.6.1). Catalysed by ribose-phosphate pyrophosphokinase: EUTSA_v10001479mg, EUTSA_v10007797mg, EUTSA_v10016745mg.
* 1-(5'-Phosphoribosyl)-5-amino-4-imidazolecarboxamide <=> 5-Amino-4-imidazolecarboxyamide. 1-(5'-Phosphoribosyl)-5-amino-4-imidazolecarboxamide + Diphosphate <=> 5-Amino-4-imidazolecarboxyamide + 5-Phospho-alpha-D-ribose 1-diphosphate (R04378, EC 2.4.2.7). Catalysed by adenine phosphoribosyltransferase: EUTSA_v10008627mg, EUTSA_v10014752mg, EUTSA_v10019519mg, EUTSA_v10026345mg.
* Hypoxanthine => IMP. IMP + Diphosphate <=> Hypoxanthine + 5-Phospho-alpha-D-ribose 1-diphosphate (R01132, EC 2.4.2.8). Catalysed by hypoxanthine phosphoribosyltransferase: EUTSA_v10019190mg.
* dAMP <=> dADP. ATP + dAMP <=> ADP + dADP (R01547, EC 2.7.4.3). Catalysed by adenylate kinase: EUTSA_v10003444mg, EUTSA_v10004711mg, EUTSA_v10004716mg, EUTSA_v10004838mg, EUTSA_v10014224mg, EUTSA_v10016987mg, EUTSA_v10017031mg, EUTSA_v10021323mg; adenylate kinase: EUTSA_v10014819mg.
* dAMP <=> Deoxyadenosine. dAMP + H2O <=> Deoxyadenosine + Orthophosphate (R02088, EC 3.1.3.5, 3.1.3.89). Catalysed by 5'/3'-nucleotidase: EUTSA_v10018692mg, EUTSA_v10025783mg; 5'-deoxynucleotidase: EUTSA_v10000291mg, EUTSA_v10008520mg.
* Adenine => 8-Hydroxyadenine. Adenine + NAD+ + H2O <=> 8-Hydroxyadenine + NADH + H+ (R12987, EC 1.17.1.4). Catalysed by xanthine dehydrogenase/oxidase: EUTSA_v10024224mg.
* 8-Hydroxyadenine => 2,8-Dihydroxyadenine. 8-Hydroxyadenine + NAD+ + H2O <=> 2,8-Dihydroxyadenine + NADH + H+ (R12988, EC 1.17.1.4). Catalysed by xanthine dehydrogenase/oxidase: EUTSA_v10024224mg.
* 8-Hydroxyadenine => 2,8-Dihydroxyadenine. 8-Hydroxyadenine + H2O + Oxygen <=> 2,8-Dihydroxyadenine + Hydrogen peroxide (R12990, EC 1.17.3.2). Catalysed by xanthine dehydrogenase/oxidase: EUTSA_v10024224mg.
* Adenine => 8-Hydroxyadenine. Adenine + H2O + Oxygen <=> 8-Hydroxyadenine + Hydrogen peroxide (R12989, EC 1.17.3.2). Catalysed by xanthine dehydrogenase/oxidase: EUTSA_v10024224mg.
* AMP <=> Adenine. AMP + Diphosphate <=> Adenine + 5-Phospho-alpha-D-ribose 1-diphosphate (R00190, EC 2.4.2.7). Catalysed by adenine phosphoribosyltransferase: EUTSA_v10008627mg, EUTSA_v10014752mg, EUTSA_v10019519mg, EUTSA_v10026345mg.
* Adenosine <=> AMP. ATP + Adenosine <=> ADP + AMP (R00185, EC 2.7.1.20). Catalysed by adenosine kinase: EUTSA_v10014008mg, EUTSA_v10021067mg.
* Xanthine => Xanthosine 5'-phosphate. Xanthosine 5'-phosphate + Diphosphate <=> Xanthine + 5-Phospho-alpha-D-ribose 1-diphosphate (R02142, EC 2.4.2.8). Catalysed by hypoxanthine phosphoribosyltransferase: EUTSA_v10019190mg.
* Xanthosine 5'-phosphate => Xanthosine. Xanthosine 5'-phosphate + H2O <=> Xanthosine + Orthophosphate (R02719, EC 3.1.3.5). Catalysed by 5'/3'-nucleotidase: EUTSA_v10018692mg, EUTSA_v10025783mg.
* Allantoate => (S)-Ureidoglycine. Allantoate + H2O <=> (S)-Ureidoglycine + Ammonia + CO2 (R02423, EC 3.5.3.9). Catalysed by allantoate deiminase: EUTSA_v10024702mg, EUTSA_v10025370mg.
* (S)-Ureidoglycine => (S)-Ureidoglycolate. (S)-Ureidoglycine + H2O <=> (S)-Ureidoglycolate + Ammonia (R05554, EC 3.5.3.26). Catalysed by (S)-ureidoglycine aminohydrolase: EUTSA_v10026866mg.
* (S)-Ureidoglycolate <=> Ammonia + CO2 + Glyoxylate. (S)-Ureidoglycolate + H2O <=> Glyoxylate + 2 Ammonia + CO2 (R00469, EC 3.5.1.116). Catalysed by ureidoglycolate amidohydrolase: EUTSA_v10003195mg.
* Urea => HCO3- + Ammonia. Urea + 2 H2O <=> HCO3- + 2 Ammonia (R13420, EC 3.5.1.5). Catalysed by urease: EUTSA_v10018120mg.
* ADP => AMP. ADP + H2O <=> AMP + Orthophosphate (R00122, EC 3.6.1.5). Catalysed by apyrase: EUTSA_v10003943mg, EUTSA_v10007159mg, EUTSA_v10007501mg, EUTSA_v10007616mg, EUTSA_v10007743mg, EUTSA_v10009320mg; apyrase: EUTSA_v10013440mg, EUTSA_v10020649mg.
* P1,P4-Bis(5'-adenosyl)tetraphosphate => ATP. P1,P4-Bis(5'-adenosyl)tetraphosphate + H2O <=> ATP + AMP (R00184, EC 3.6.1.17). Catalysed by bis(5'-nucleosidyl)-tetraphosphatase: EUTSA_v10008899mg.
* ATP => ADP. ATP + H2O <=> ADP + Orthophosphate (R00086, EC 3.6.1.5). Catalysed by apyrase: EUTSA_v10003943mg, EUTSA_v10007159mg, EUTSA_v10007501mg, EUTSA_v10007616mg, EUTSA_v10007743mg, EUTSA_v10009320mg; apyrase: EUTSA_v10013440mg, EUTSA_v10020649mg.
* ATP => AMP. ATP + H2O <=> AMP + Diphosphate (R00087, EC 3.6.1.9). Catalysed by ectonucleotide pyrophosphatase/phosphodiesterase family member 1/3: EUTSA_v10024984mg.
* Guanine => GMP. GMP + Diphosphate <=> Guanine + 5-Phospho-alpha-D-ribose 1-diphosphate (R01229, EC 2.4.2.8). Catalysed by hypoxanthine phosphoribosyltransferase: EUTSA_v10019190mg.
* Guanosine => Xanthosine. Guanosine + H2O <=> Xanthosine + Ammonia (R02145, EC 3.5.4.15). Catalysed by guanosine deaminase: EUTSA_v10004982mg.
* GDP => GMP. GDP + H2O <=> GMP + Orthophosphate (R00328, EC 3.6.1.5). Catalysed by apyrase: EUTSA_v10003943mg, EUTSA_v10007159mg, EUTSA_v10007501mg, EUTSA_v10007616mg, EUTSA_v10007743mg, EUTSA_v10009320mg; apyrase: EUTSA_v10013440mg, EUTSA_v10020649mg.
* dGTP => dGMP. dGTP + H2O <=> dGMP + Diphosphate (R01855, EC 3.6.1.-). Catalysed by XTP/dITP diphosphohydrolase: EUTSA_v10026260mg.
* dGMP <=> Deoxyguanosine. dGMP + H2O <=> Deoxyguanosine + Orthophosphate (R01968, EC 3.1.3.5, 3.1.3.89). Catalysed by 5'/3'-nucleotidase: EUTSA_v10018692mg, EUTSA_v10025783mg; 5'-deoxynucleotidase: EUTSA_v10000291mg, EUTSA_v10008520mg.
* dGMP <=> dGDP. ATP + dGMP <=> ADP + dGDP (R02090, EC 2.7.4.8). Catalysed by guanylate kinase: EUTSA_v10006029mg, EUTSA_v10016095mg, EUTSA_v10016777mg, EUTSA_v10021285mg.
* N6-Succino-2-amino-2'-deoxyadenylate => dZMP. N6-Succino-2-amino-2'-deoxyadenylate <=> dZMP + Fumarate (R12851, EC 4.3.2.2). Catalysed by adenylosuccinate lyase: EUTSA_v10025077mg.
* dZMP => dZDP. dZMP + ATP <=> dZDP + ADP (R12852, EC 2.7.4.8). Catalysed by guanylate kinase: EUTSA_v10006029mg, EUTSA_v10016095mg, EUTSA_v10016777mg, EUTSA_v10021285mg.
* dZDP => dZTP. dZDP + ATP <=> dZTP + ADP (R12853, EC 2.7.4.6). Catalysed by nucleoside-diphosphate kinase: EUTSA_v10004851mg, EUTSA_v10009021mg, EUTSA_v10028863mg, EUTSA_v10029044mg.
* GTP => GDP. GTP + H2O <=> GDP + Orthophosphate (R00335, EC 3.6.1.5). Catalysed by apyrase: EUTSA_v10003943mg, EUTSA_v10007159mg, EUTSA_v10007501mg, EUTSA_v10007616mg, EUTSA_v10007743mg, EUTSA_v10009320mg; apyrase: EUTSA_v10013440mg, EUTSA_v10020649mg.
* GTP => GMP. GTP + H2O <=> GMP + Diphosphate (R00426, EC 3.6.1.9). Catalysed by ectonucleotide pyrophosphatase/phosphodiesterase family member 1/3: EUTSA_v10024984mg.
* GTP => Guanosine 3'-diphosphate 5'-triphosphate. ATP + GTP <=> AMP + Guanosine 3'-diphosphate 5'-triphosphate (R00429, EC 2.7.6.5). Catalysed by GTP pyrophosphokinase: EUTSA_v10011285mg, EUTSA_v10020161mg, EUTSA_v10020367mg, EUTSA_v10028413mg.
* GTP => 3',5'-Cyclic GMP. GTP <=> 3',5'-Cyclic GMP + Diphosphate (R00434, EC 4.6.1.2). Catalysed by phytosulfokine receptor 1: EUTSA_v10003581mg; leucine-rich repeat receptor-like protein kinase PEPR: EUTSA_v10018036mg; guanylate cyclase: EUTSA_v10014411mg.
* GTP => P1,P4-Bis(5'-guanosyl) tetraphosphate. P1,P4-Bis(5'-guanosyl) tetraphosphate + H2O <=> GTP + GMP (R01232, EC 3.6.1.17). Catalysed by bis(5'-nucleosidyl)-tetraphosphatase: EUTSA_v10008899mg.
* P1,P3-Bis(5'-adenosyl) triphosphate => ADP. P1,P3-Bis(5'-adenosyl) triphosphate + H2O <=> ADP + AMP (R00187, EC 3.6.1.29). Catalysed by bis(5'-adenosyl)-triphosphatase: EUTSA_v10014808mg.
* ITP => IDP. ITP + H2O <=> IDP + Orthophosphate (R00719, EC 3.6.1.5). Catalysed by apyrase: EUTSA_v10003943mg, EUTSA_v10007159mg, EUTSA_v10007501mg, EUTSA_v10007616mg, EUTSA_v10007743mg, EUTSA_v10009320mg; apyrase: EUTSA_v10013440mg, EUTSA_v10020649mg.
* IDP <=> ITP. ATP + IDP <=> ADP + ITP (R00722, EC 2.7.4.6). Catalysed by nucleoside-diphosphate kinase: EUTSA_v10004851mg, EUTSA_v10009021mg, EUTSA_v10028863mg, EUTSA_v10029044mg.
* ITP => IMP. ITP + H2O <=> IMP + Diphosphate (R00720, EC 3.6.1.66). Catalysed by XTP/dITP diphosphohydrolase: EUTSA_v10026260mg.
* IDP => IMP. IDP + H2O <=> IMP + Orthophosphate (R00961, EC 3.6.1.5). Catalysed by apyrase: EUTSA_v10003943mg, EUTSA_v10007159mg, EUTSA_v10007501mg, EUTSA_v10007616mg, EUTSA_v10007743mg, EUTSA_v10009320mg; apyrase: EUTSA_v10013440mg, EUTSA_v10020649mg.
* ADP-ribose => D-Ribose 5-phosphate. ADP-ribose + H2O <=> AMP + D-Ribose 5-phosphate (R01054, EC 3.6.1.13, 3.6.1.53). Catalysed by manganese-dependent ADP-ribose/CDP-alcohol diphosphatase: EUTSA_v10025788mg; ADP-ribose/FAD diphosphatase: EUTSA_v10017043mg; ADP-ribose/NAD+ diphosphatase: EUTSA_v10000989mg, EUTSA_v10025868mg, EUTSA_v10027146mg.
* ADP-ribose => alpha-D-Ribose 1-phosphate. ADP-ribose + H2O <=> alpha-D-Ribose 1-phosphate + AMP (R01885, EC 3.6.1.21). Catalysed by ADP-sugar diphosphatase: EUTSA_v10028825mg.
* alpha-D-Ribose 1-phosphate <=> D-Ribose 5-phosphate (R01057, EC 5.4.2.2). Catalysed by phosphoglucomutase: EUTSA_v10007178mg, EUTSA_v10012968mg, EUTSA_v10018328mg.
* P1,P4-Bis(5'-xanthosyl) tetraphosphate => XTP. P1,P4-Bis(5'-xanthosyl) tetraphosphate + H2O <=> XTP + Xanthosine 5'-phosphate (R02805, EC 3.6.1.17). Catalysed by bis(5'-nucleosidyl)-tetraphosphatase: EUTSA_v10008899mg.
* XTP => Xanthosine 5'-phosphate. XTP + H2O <=> Xanthosine 5'-phosphate + Diphosphate (R02720, EC 3.6.1.66). Catalysed by XTP/dITP diphosphohydrolase: EUTSA_v10026260mg.
* dIDP <=> dITP. ATP + dIDP <=> ADP + dITP (R03530, EC 2.7.4.6). Catalysed by nucleoside-diphosphate kinase: EUTSA_v10004851mg, EUTSA_v10009021mg, EUTSA_v10028863mg, EUTSA_v10029044mg.
* dITP => 2'-Deoxyinosine 5'-phosphate. dITP + H2O <=> 2'-Deoxyinosine 5'-phosphate + Diphosphate (R03531, EC 3.6.1.66). Catalysed by XTP/dITP diphosphohydrolase: EUTSA_v10026260mg.
* 3'-AMP => Adenosine. 3'-AMP + H2O <=> Adenosine + Orthophosphate (R01562, EC 3.1.3.6). Catalysed by 5'/3'-nucleotidase: EUTSA_v10018692mg, EUTSA_v10025783mg.
* Guanosine 3'-phosphate => Guanosine. Guanosine 3'-phosphate + H2O <=> Guanosine + Orthophosphate (R02148, EC 3.1.3.6). Catalysed by 5'/3'-nucleotidase: EUTSA_v10018692mg, EUTSA_v10025783mg.
* Sulfate => Adenylyl sulfate. ATP + Sulfate <=> Diphosphate + Adenylyl sulfate (R00529, EC 2.7.7.4). Catalysed by 3'-phosphoadenosine 5'-phosphosulfate synthase: EUTSA_v10003175mg, EUTSA_v10007448mg, EUTSA_v10020675mg, EUTSA_v10025125mg.
* Adenylyl sulfate => 3'-Phosphoadenylyl sulfate. ATP + Adenylyl sulfate <=> ADP + 3'-Phosphoadenylyl sulfate (R00509, EC 2.7.1.25). Catalysed by adenylylsulfate kinase: EUTSA_v10004693mg, EUTSA_v10021488mg, EUTSA_v10022805mg, EUTSA_v10025861mg; 3'-phosphoadenosine 5'-phosphosulfate synthase: EUTSA_v10003175mg, EUTSA_v10007448mg, EUTSA_v10020675mg, EUTSA_v10025125mg.

## Compounds on the reference map, across all species
ATP; ADP; CO2; Ammonia; AMP; GDP; Glycine; DNA; GTP; RNA; Glyoxylate; 3'-Phosphoadenylyl sulfate; Adenosine 3',5'-bisphosphate; Sulfate; L-Glutamine; ITP; Urea; IDP; D-Ribose 5-phosphate; 5-Phospho-alpha-D-ribose 1-diphosphate; IMP; dATP; GMP; Adenine; Carbamoyl phosphate; dADP; Oxalate; Adenosine; Adenylyl sulfate; Guanine; Hypoxanthine; dGTP; HCO3-; Inosine; ADP-ribose; Deoxyguanosine; dAMP; dGDP; dGMP; Urate; Xanthine; Guanosine; Allantoate; Deoxyadenosine; 3',5'-Cyclic AMP; (S)-Ureidoglycolate; alpha-D-Ribose 1-phosphate; Xanthosine 5'-phosphate; XTP; Oxalureate; 3',5'-Cyclic GMP; Guanosine 3',5'-bis(diphosphate); P1,P4-Bis(5'-adenosyl)tetraphosphate; P1,P4-Bis(5'-guanosyl) tetraphosphate; dIDP; dITP; 3'-AMP; Oxamate; Xanthosine; (S)-Ureidoglycine; (R)(-)-Allantoin; (S)-Allantoin; 2',3'-Cyclic AMP; N-Formiminoglycine; 5-Phosphoribosylamine; Aminoimidazole ribotide; Adenosine tetraphosphate; Inosine 5'-tetraphosphate; N6-(1,2-Dicarboxyethyl)-AMP; 5'-Phosphoribosylglycinamide; 5-Amino-4-imidazolecarboxyamide; 5'-Phosphoribosyl-N-formylglycinamide; P1,P4-Bis(5'-xanthosyl) tetraphosphate; Guanosine 3'-diphosphate 5'-triphosphate; 2-(Formamido)-N1-(5'-phosphoribosyl)acetamidine; 1-(5'-Phosphoribosyl)-5-amino-4-imidazolecarboxamide; 1-(5'-Phosphoribosyl)-5-formamido-4-imidazolecarboxamide; 1-(5-Phospho-D-ribosyl)-5-amino-4-imidazolecarboxylate; 1-(5'-Phosphoribosyl)-5-amino-4-(N-succinocarboxamide)-imidazole; 5-Aminoimidazole; Deoxyinosine; Urate-3-ribonucleoside; 5-Ureido-4-imidazole carboxylate; 5-Amino-4-imidazole carboxylate; Acetyl adenylate; Guanosine 3'-phosphate; 2',3'-Cyclic GMP; Imidazolone; 2'-Deoxyinosine 5'-phosphate; P1,P3-Bis(5'-adenosyl) triphosphate; 5'-Benzoylphosphoadenosine; 5'-Butyrylphosphoinosine; 5-Hydroxyisourate; 5-Hydroxy-2-oxo-4-ureido-2,5-dihydro-1H-imidazole-5-carboxylate; 5-Carboxyamino-1-(5-phospho-D-ribosyl)imidazole; N6-Succino-2-amino-2'-deoxyadenylate; dZMP; dZDP; dZTP; 8-Hydroxyadenine; 2,8-Dihydroxyadenine

This pathway is Purine metabolism - Eutrema salsugineum (saltwater cress).
KEGG pathway eus00230
Class: Metabolism > Nucleotide metabolism

## Modules complete in this genome
* De novo purine biosynthesis, PRPP + glutamine => IMP (M00048)
* Adenine ribonucleotide biosynthesis, IMP => ADP,ATP (M00049)
* Guanine ribonucleotide biosynthesis, IMP => GDP,GTP (M00050)
* Deoxyribonucleotide biosynthesis, ADP/GDP/CDP/UDP => dATP/dGTP/dCTP/dUTP (M00053)
* PRPP biosynthesis, ribose-5P => PRPP (M00005)

## Related pathways
* Pentose phosphate pathway; Arginine biosynthesis; Alanine, aspartate and glutamate metabolism; Glycine, serine and threonine metabolism; Histidine metabolism; Glyoxylate and dicarboxylate metabolism; Thiamine metabolism; Riboflavin metabolism; Folate biosynthesis
